One subsystem of EMBL GEMs Propionicicella superfundia DSM 22317, a genome-scale metabolic model of Propionicicella superfundia DSM 22317: 4 reactions and 5 genes.
The model file names no subsystems; reactions are grouped by the subsystem or pathway that their identifiers have in BiGG, VMH, KEGG or MetaCyc, so a group may be only a fragment of its pathway.

1. Malic enzyme (NAD), EC 1.1.1.39
   L-Malate + NAD+ -> CO2 + NADH + Pyruvate  (cytosol)
   Genes: WP_028709168.1

2. Inorganic diphosphatase, EC 3.6.1.1
   H2O + Diphosphate -> H+ + 2 Phosphate  (cytosol)
   Genes: WP_028709263.1 or WP_051208452.1 or WP_084635258.1

3. Inorganic triphosphatase, EC 3.6.1.25
   H2O + Inorganic triphosphate -> H+ + Phosphate + Diphosphate  (cytosol)
   Genes: WP_028709263.1

4. Phosphoenolpyruvate carboxykinase, EC 4.1.1.49
   ATP + Oxaloacetate -> ADP + CO2 + Phosphoenolpyruvate  (cytosol)
   Genes: WP_051208735.1

Subsystem: Anaplerotic Reactions